Peptidoglycan recycling in Cohnella endophytica

Class: Cell wall biogenesis. Proteins placed by automatic annotation (unreviewed entries).

Member: anhydro-N-acetylmuramic acid kinase (EC 2.7.1.170). Genes: anmK (D7Z26_14530, A0A494XXX2)
  1,6-anhydro-N-acetyl-beta-muramate + ATP + H2O = N-acetyl-D-muramate 6-phosphate + ADP + H(+) [RHEA:24952]
